# RNA polymerase - Muntiacus reevesi (Reeves' muntjac)
KEGG pathway mree03020
Organism: Muntiacus reevesi (Reeves' muntjac) (Eukaryotes > Animals > Mammals > Artiodactyla)
The steps and any description are KEGG's general ones. This genome's genes are matched to them by orthology.
Class: Genetic Information Processing > Transcription

[Genes]
  POLR1A (136164331): DNA-directed RNA polymerase I subunit RPA1 [K02999; EC 2.7.7.6]
  POLR1H (136151366): DNA-directed RNA polymerase I subunit RPA12 [K03000]
  POLR1B (136164349): DNA-directed RNA polymerase I subunit RPA2 [K03002; EC 2.7.7.6]
  POLR1F (136170755): DNA-directed RNA polymerase I subunit RPA43 [K03004]
  POLR1E (136148461): DNA-directed RNA polymerase I subunit RPA49 [K03005]
  POLR2A (136149131): DNA-directed RNA polymerase II subunit RPB1 [K03006; EC 2.7.7.6]
  POLR2L (136169870): DNA-directed RNA polymerases I, II, and III subunit RPABC5 [K03007]
  POLR2J (136160782): DNA-directed RNA polymerase II subunit RPB11 [K03008]
  POLR2K (136144839): DNA-directed RNA polymerases I, II, and III subunit RPABC4 [K03009]
  POLR2B (136153032): DNA-directed RNA polymerase II subunit RPB2 [K03010; EC 2.7.7.6]
  POLR2C (136161013): DNA-directed RNA polymerase II subunit RPB3 [K03011]
  POLR2D (136165493): DNA-directed RNA polymerase II subunit RPB4 [K03012]
  POLR2E (136156069): DNA-directed RNA polymerases I, II, and III subunit RPABC1 [K03013]
  POLR2F (136173871): DNA-directed RNA polymerases I, II, and III subunit RPABC2 [K03014]
  POLR2G (136169645): DNA-directed RNA polymerase II subunit RPB7 [K03015]
  POLR2H (136173005): DNA-directed RNA polymerases I, II, and III subunit RPABC3 [K03016]
  POLR2I (136161269): DNA-directed RNA polymerase II subunit RPB9 [K03017]
  POLR3A (136159897): DNA-directed RNA polymerase III subunit RPC1 [K03018; EC 2.7.7.6]
  POLR3K (136160360): DNA-directed RNA polymerase III subunit RPC11 [K03019]
  136144052: DNA-directed RNA polymerases I and III subunit RPAC2 [K03020]
  POLR3B (136170129): DNA-directed RNA polymerase III subunit RPC2 [K03021; EC 2.7.7.6]
  POLR3H (136174509): DNA-directed RNA polymerase III subunit RPC8 [K03022]
  POLR3C (136146614): DNA-directed RNA polymerase III subunit RPC3 [K03023]
  POLR3GL (136146427): DNA-directed RNA polymerase III subunit RPC7 [K03024]
  POLR3G (136169761): DNA-directed RNA polymerase III subunit RPC7 [K03024]
  136171993: DNA-directed RNA polymerase III subunit RPC7 [K03024]
  POLR3F (136159270): DNA-directed RNA polymerase III subunit RPC6 [K03025]
  POLR3D (136176675): DNA-directed RNA polymerase III subunit RPC4 [K03026]
  POLR1C (136151053): DNA-directed RNA polymerases I and III subunit RPAC1 [K03027]
  POLR3E (136160597): DNA-directed RNA polymerase III subunit RPC5 [K14721]
  POLR2M (136171713): DNA-directed RNA polymerase II subunit GRINL1A [K21987]
  CRCP (136160730): DNA-directed RNA polymerase III subunit RPC9 [K25304]
  POLR1G (136161455): DNA-directed RNA polymerase I subunit RPA34 [K25436]
